One subsystem of Gut microbiome atlas model msp_0249, a genome-scale metabolic model of unclassified Ruminococcaceae (metagenomic species pangenome msp_0249): 6 reactions.
The model file names no subsystems; reactions are grouped by the subsystem or pathway that their identifiers have in BiGG, VMH, KEGG or MetaCyc, so a group may be only a fragment of its pathway.

1. L-Lysine carboxy-lyase, EC 4.1.1.18
   L-Lysine + H+ => CO2 + Cadaverine  (cytosol)

2. glutarate-semialdehyde:NAD+ oxidoreductase, EC 1.2.1.20
   H2O + NAD + 5-Oxopentanoate => NADH + 2 H+ + Glutarate  (cytosol)

3. 4-Trimethylammoniobutanal:NAD+ 1-oxidoreductase, EC 1.2.1.3, 1.2.1.47
   H2O + NAD + 4-Trimethylammoniobutanal => NADH + 2 H+ + gamma-butyrobetaine  (cytosol)

4. 5,10-Methylenetetrahydrofolate:glycine hydroxymethyltransferase, EC 2.1.2.1, 4.1.2.-
   Glycine + 4-Trimethylammoniobutanal <=> 3-Hydroxy-N6,N6,N6-trimethyl-L-lysine  (cytosol)

5. L-erythro-3,5-diaminohexanoate:NAD+ oxidoreductase (deaminating), EC 1.4.1.11
   NADH + NH3 + H+ + (S)-5-Amino-3-oxohexanoate => H2O + NAD + (3S,5S)-3,5-Diaminocaproate  (cytosol)

6. D-Lysine:2-oxocarboxylate aminotransferase, EC 2.6.1.21
   D-Lysine + 2-Oxo acid <=> H+ + 2-Oxo-6-aminocaproate + D-Amino acid  (cytosol)

Subsystem: Lysine degradation